Organism: Chara braunii
Source: MapMan bin assignment (PLAZA 5.0)

Genes assigned to this bin (1):
- CBR_g20984

MapMan bin: Protein modification > lipidation > N-terminal myristoylation > N-myristoyltransferase
Identifier: 18.3.1.1
Parent bin: Protein modification > lipidation > N-terminal myristoylation
